Organism: Aethionema arabicum
Source: PlantRegMap
Method: promoter scan with the factor's binding motif, no further support

Genes with the motif in their promoter (834):
AA53G00771, AA105G00026, AA23G00028, AA31G00698, AA187G00004, AA9G00046, AA21G00292, AA53G00396, AA287G00001, AA4G00265, AA31G00789, AA61G00295, AA39G00611, AA30G00036, AA39G00795, AA64G00025, AA15G00257, AA87G00338, AA36G00012, AA15G00265, AA5G00237, AA81G00004, AA198G00022, AA31G00423, AA12G00050,
AA30G00020, AA44G00661, AA54G00407, AA31G00831, AA49G00051, AA39G00367, AA60G00042, AA39G00180, AA13G00065, AA295G00001, AA32G00916, AA54G00028, AA26G00804, AA23G00098, AA102G00278, AA44G00428, AA39G00809, AA2G00036, AA8G00258, AA32G00816, AA87G00112, AA22G00060, AA48G00034, AA10G00148, AA329G00004,
AA15G00155, AA18G00144, AA8G00256, AA22G00022, AA303G00008, AA1173G00002, AA406G00005, AA31G00434, AA102G00263, AA61G00170, AA31G00421, AA3G00056, AA29G00240, AA268G00004, AA44G00705, AA39G00143, AA25G00059, AA32G01093, AA10G00291, AA3G00190, AA39G00427, AA58G00001, AA44G00136, AA23G00059, AA42G00044,
AA3G00077, AA75G00049, AA375G00001, AA32G00558, AA227G00003, AA39G00221, AA60G00165, AA61G00645, AA4G00043, AA53G00556, AA39G00072, AA21G00559, AA123G00128, AA89G00058, AA15G00142, AA31G00320, AA4G00041, AA31G00100, AA31G00724, AA102G00050, AA1162G00001, AA4G00176, AA53G00730, AA6G00009, AA33G00183,
AA93G00232, AA38G00092, AA32G00281, AA31G00299, AA87G00319, AA93G00158, AA87G00288, AA18G00243, AA32G00865, AA39G00494, AA40G00216, AA44G00622, AA53G01390, AA17G00093, AA40G00080, AA72G00028, AA26G00514, AA65G00177, AA1G00128, AA43G00040, AA105G00015, AA57G00152, AA31G00099, AA4G00232, AA29G00309,
AA27G00014, AA13G00105, AA33G00235, AA37G00145, AA32G00491, AA39G00385, AA40G00615, AA13G00136, AA29G00250, AA53G01340, AA32G00165, AA44G00668, AA2131G00001, AA21G00295, AA29G00034, AA9G00105, AA9G00109, AA39G00386, AA167G00008, AA21G00004, AA26G00435, AA21G00421, AA309G00004, AA10G00055, AA4G00169,
AA20G00009, AA39G00548, AA39G00117, AA32G00351, AA32G00978, AA1178G00001, AA53G01244, AA15G00166, AA39G00232, AA37G00091, AA33G00086, AA39G00777, AA476G00001, AA26G00089, AA23G00074, AA768G00001, AA67G00017, AA118G00043, AA39G00560, AA44G00567, AA32G00123, AA29G00183, AA31G00555, AA29G00192, AA7G00066,
AA97G00023, AA61G00109, AA128G00005, AA61G00046, AA4G00180, AA32G00414, AA31G00741, AA272G00001, AA31G00158, AA119G00024, AA420G00005, AA2G00183, AA102G00112, AA39G00410, AA53G00437, AA61G00520, AA32G01142, AA44G00018, AA31G00603, AA39G00421, AA485G00001, AA46G00082, AA28G00002, AA10G00153, AA66G00022,
AA53G01250, AA2G00073, AA37G00157, AA35G00074, AA40G00218, AA102G00026, AA32G01120, AA154G00006, AA9G00033, AA11G00063, AA1268G00001, AA46G00051, AA1G00080, AA102G00061, AA19G00282, AA39G00231, AA53G00332, AA44G00174, AA61G00176, AA5G00197, AA33G00217, AA60G00206, AA53G00043, AA2G00154, AA26G00342,
AA4G00077, AA116G00014, AA87G00186, AA96G00169, AA65G00178, AA6G00304, AA65G00179, AA39G00101, AA53G01223, AA40G00228, AA39G00009, AA21G00358, AA31G00022, AA10G00470, AA30G00140, AA30G00231, AA57G00187, AA93G00191, AA133G00008, AA7G00097, AA53G00459, AA15G00268, AA198G00006, AA2G00194, AA30G00376,
AA39G00118, AA29G00156, AA118G00063, AA91G00005, AA4G00078, AA123G00125, AA65G00193, AA127G00006, AA61G00489, AA13G00068, AA17G00064, AA8G00179, AA12G00095, AA42G00009, AA55G00067, AA746G00001, AA31G00613, AA39G00735, AA10G00367, AA87G00047, AA19G00004, AA17G00134, AA61G00655, AA15G00144, AA44G00166,
AA15G00169, AA12G00181, AA60G00134, AA44G00377, AA8G00212, AA93G00177, AA21G00010, AA55G00057, AA33G00290, AA29G00102, AA32G00560, AA62G00015, AA60G00170, AA3G00169, AA39G00191, AA31G00454, AA32G00409, AA114G00009, AA102G00159, AA53G00418, AA55G00068, AA63G00032, AA26G00068, AA10G00042, AA30G00028,
AA12G00133, AA61G00163, AA60G00079, AA31G00229, AA65G00210, AA140G00002, AA22G00021, AA61G00553, AA5G00165, AA57G00306, AA54G00125, AA217G00003, AA19G00129, AA21G00451, AA12G00060, AA44G00727, AA53G00717, AA9G00146, AA320G00005, AA9G00080, AA102G00015, AA31G00215, AA2G00212, AA32G00982, AA23G00090,
AA98G00004, AA679G00002, AA31G00135, AA26G00494, AA87G00153, AA30G00339, AA93G00020, AA22G00113, AA37G00134, AA116G00011, AA21G00011, AA39G00267, AA31G00216, AA157G00011, AA26G00087, AA9G00079, AA53G01071, AA53G01138, AA65G00291, AA48G00023, AA26G00815, AA26G00099, AA35G00025, AA26G00642, AA6G00052,
AA64G00004, AA83G00011, AA31G00560, AA132G00006, AA5G00198, AA53G00570, AA49G00019, AA134G00043, AA21G00057, AA10G00025, AA32G01094, AA39G00158, AA40G00286, AA93G00058, AA61G00675, AA36G00033, AA29G00251, AA3G00263, AA53G01224, AA7G00005, AA57G00333, AA60G00203, AA93G00192, AA15G00100, AA26G00359,
AA38G00097, AA121G00013, AA39G00032, AA61G00492, AA40G00371, AA39G00707, AA31G00188, AA40G00586, AA8G00056, AA455G00001, AA26G00358, AA10G00208, AA37G00178, AA31G00599, AA10G00202, AA1941G00001, AA32G00534, AA19G00191, AA87G00344, AA16G00108, AA38G00049, AA54G00096, AA150G00004, AA4G00011, AA11G00148,
AA44G00460, AA57G00500, AA26G00614, AA32G00018, AA766G00002, AA8G00334, AA44G00167, AA33G00279, AA44G00502, AA31G00598, AA23G00016, AA40G00165, AA61G00537, AA39G00626, AA31G00813, AA37G00029, AA53G00718, AA347G00006, AA61G00629, AA33G00047, AA54G00178, AA25G00161, AA2G00078, AA22G00099, AA91G00004,
AA72G00014, AA39G00446, AA578G00001, AA54G00135, AA8G00065, AA32G00390, AA61G00426, AA54G00356, AA57G00196, AA26G00535, AA6G00220, AA6G00185, AA74G00013, AA287G00003, AA35G00031, AA15G00070, AA26G00343, AA6G00270, AA44G00293, AA21G00104, AA36G00034, AA44G00570, AA102G00207, AA16G00109, AA93G00205,
AA54G00348, AA69G00004, AA16G00043, AA19G00062, AA40G00053, AA54G00015, AA31G00322, AA53G00696, AA53G00660, AA19G00130, AA46G00182, AA29G00242, AA39G00550, AA65G00307, AA4G00097, AA53G01074, AA23G00051, AA112G00007, AA224G00007, AA15G00288, AA26G00596, AA32G00322, AA53G00392, AA290G00002, AA51G00036,
AA53G01221, AA62G00001, AA15G00126, AA20G00101, AA10G00461, AA26G00763, AA87G00095, AA3G00163, AA37G00148, AA57G00215, AA18G00156, AA60G00014, AA93G00231, AA30G00046, AA15G00099, AA118G00014, AA1G00051, AA15G00039, AA625G00003, AA13G00081, AA253G00004, AA231G00002, AA32G00379, AA53G01259, AA625G00002,
AA31G00074, AA102G00225, AA40G00116, AA32G00540, AA88G00014, AA9G00205, AA466G00003, AA67G00037, AA39G00190, AA219G00008, AA4G00205, AA41G00014, AA3G00067, AA3G00091, AA31G00285, AA352G00002, AA53G01353, AA21G00379, AA40G00381, AA30G00071, AA39G00368, AA61G00453, AA18G00114, AA39G00426, AA65G00051,
AA8G00266, AA32G00815, AA33G00192, AA46G00204, AA53G01177, AA32G00559, AA116G00007, AA31G00693, AA24G00045, AA26G00108, AA32G00835, AA10G00048, AA44G00364, AA53G00473, AA21G00390, AA1035G00001, AA39G00397, AA8G00222, AA26G00595, AA19G00420, AA108G00005, AA87G00076, AA60G00098, AA14G00079, AA4G00161,
AA26G00352, AA19G00037, AA15G00188, AA40G00623, AA53G00417, AA53G00001, AA16G00023, AA32G00819, AA24G00048, AA121G00010, AA79G00012, AA189G00002, AA65G00176, AA19G00227, AA28G00035, AA18G00171, AA13G00119, AA11G00068, AA5G00040, AA17G00099, AA25G00075, AA10G00466, AA83G00021, AA61G00180, AA61G00464,
AA69G00026, AA30G00249, AA1237G00001, AA32G00814, AA40G00136, AA31G00872, AA170G00003, AA54G00312, AA54G00244, AA53G01258, AA123G00087, AA28G00011, AA37G00152, AA53G00275, AA37G00092, AA4G00233, AA53G00356, AA33G00218, AA118G00026, AA13G00135, AA44G00427, AA44G00012, AA19G00189, AA41G00013, AA94G00018,
AA9G00140, AA26G00379, AA25G00160, AA44G00650, AA3G00003, AA61G00160, AA44G00445, AA32G00221, AA32G00400, AA33G00053, AA1G00113, AA26G00710, AA44G00625, AA25G00084, AA33G00129, AA61G00135, AA30G00379, AA3G00073, AA21G00036, AA19G00300, AA54G00174, AA26G00345, AA35G00036, AA26G00736, AA27G00204,
AA44G00648, AA44G00224, AA26G00356, AA29G00026, AA54G00141, AA13G00084, AA102G00193, AA28G00026, AA21G00129, AA60G00034, AA1G00045, AA2G00090, AA4G00105, AA4G00010, AA10G00292, AA15G00322, AA19G00473, AA21G00444, AA18G00020, AA20G00025, AA44G00683, AA26G00134, AA12G00218, AA102G00111, AA31G00333,
AA37G00143, AA61G00526, AA39G00802, AA44G00001, AA131G00072, AA15G00059, AA27G00195, AA37G00089, AA60G00096, AA5G00161, AA32G01147, AA31G00425, AA16G00041, AA21G00252, AA7G00031, AA147G00001, AA32G00163, AA26G00376, AA221G00007, AA4G00118, AA26G00562, AA33G00299, AA1165G00002, AA32G00381, AA2G00035,
AA26G00172, AA32G00867, AA53G01097, AA43G00035, AA32G00935, AA606G00001, AA26G00002, AA69G00030, AA87G00078, AA54G00103, AA30G00016, AA5G00275, AA26G00774, AA53G00410, AA96G00117, AA19G00216, AA188G00002, AA140G00005, AA105G00003, AA16G00014, AA119G00002, AA32G00817, AA2G00135, AA129G00015, AA61G00635,
AA44G00223, AA26G00816, AA12G00001, AA32G00984, AA31G00448, AA44G00559, AA31G00027, AA36G00013, AA32G00630, AA2G00095, AA55G00060, AA10G00017, AA32G00479, AA40G00425, AA5G00113, AA200G00002, AA281G00005, AA26G00081, AA8G00084, AA1455G00002, AA44G00175, AA119G00018, AA63G00027, AA31G00748, AA33G00201,
AA12G00063, AA37G00164, AA198G00025, AA65G00180, AA30G00202, AA32G00834, AA11G00058, AA16G00102, AA53G00443, AA57G00037, AA15G00042, AA18G00019, AA44G00509, AA8G00058, AA98G00016, AA26G00173, AA31G00765, AA26G00716, AA102G00194, AA31G00386, AA87G00334, AA19G00179, AA39G00375, AA36G00056, AA54G00221,
AA35G00075, AA39G00612, AA53G01037, AA33G00240, AA16G00093, AA163G00012, AA3G00144, AA399G00002, AA32G01141, AA118G00029, AA8G00259, AA21G00351, AA26G00398, AA5G00214, AA21G00183, AA30G00346, AA57G00025, AA48G00022, AA406G00004, AA54G00059, AA53G00847, AA31G00883, AA44G00359, AA5G00192, AA29G00193,
AA102G00014, AA61G00372, AA32G00863, AA39G00266, AA13G00090, AA499G00003, AA193G00006, AA2G00050, AA198G00005, AA55G00009, AA40G00055, AA39G00058, AA39G00384, AA118G00040, AA41G00023, AA15G00061, AA7G00020, AA39G00344, AA102G00183, AA666G00001, AA61G00072, AA9G00093, AA54G00392, AA65G00057, AA9G00023,
AA32G01144, AA53G01222, AA87G00289, AA23G00044, AA53G01213, AA53G01349, AA26G00703, AA148G00002, AA57G00026, AA19G00343, AA26G00709, AA7G00065, AA32G00938, AA53G00352, AA8G00093, AA62G00051, AA9G00188, AA5G00093, AA26G00665, AA31G00858, AA29G00135, AA10G00072, AA4G00006, AA10G00289, AA6G00127,
AA32G00818, AA26G00575, AA57G00445, AA102G00119, AA33G00074, AA33G00210, AA33G00131, AA93G00193, AA263G00003

Regulon: AA53G00285 targets
